Heme A biosynthesis in Ureibacillus massiliensis 4400831 = CIP 108448 = CCUG 49529

Class: Porphyrin-containing compound metabolism. Proteins placed by automatic annotation (unreviewed entries).

Sub-pathway: heme A from heme O
Step 1 of 1: heme a synthase (EC 1.17.99.9). Genes: ctaA (CD30_02395, A0A0A3J8U4)
  Fe(II)-heme o + 2 A + H2O = Fe(II)-heme a + 2 AH2 [RHEA:63388]
